A KEGG organism pathway
Organism: Rouxiella chamberiensis (Prokaryotes > Bacteria > Enterobacteria > Rouxiella)
Derived from the reference map by orthology, which does not show that the pathway is active here.

## Reactions
- 4-Methylbenzyl alcohol => p-Tolualdehyde. 4-Methylbenzyl alcohol + NAD+ <=> p-Tolualdehyde + NADH + H+ (R05282, EC 1.1.1.90). Catalysed by aryl-alcohol dehydrogenase: O1V66_11680.
- 2-Methylbenzyl alcohol => 2-Methylbenzaldehyde. 2-Methylbenzyl alcohol + NAD+ <=> 2-Methylbenzaldehyde + NADH + H+ (R05348, EC 1.1.1.90). Catalysed by aryl-alcohol dehydrogenase: O1V66_11680.
- 3-Methylbenzyl alcohol => 3-Methylbenzaldehyde. 3-Methylbenzyl alcohol + NAD+ <=> 3-Methylbenzaldehyde + NADH + H+ (R05347, EC 1.1.1.90). Catalysed by aryl-alcohol dehydrogenase: O1V66_11680.
- 2-Hydroxy-5-methyl-cis,cis-muconate <=> 2-Oxo-5-methyl-cis-muconate (R05389, EC 5.3.2.6). Catalysed by 4-oxalocrotonate tautomerase: O1V66_20600, pptA (O1V66_07225).

This pathway is Xylene degradation - Rouxiella chamberiensis.
KEGG pathway rcb00622
Class: Metabolism > Xenobiotics biodegradation and metabolism
